Cytoskeleton organisation > microtubular network > microtubule dynamics > microtubule (MT) plus-end-tracking > MT plus-end-tracking protein (GPT)
Triticum aestivum, MapMan bin assignment (PLAZA 5.0)

Identifier: 20.1.5.1.2
Parent bin: Cytoskeleton organisation > microtubular network > microtubule dynamics > microtubule (MT) plus-end-tracking

Genes assigned to this bin (3):
- LOC123107438 (mucin-20)
- LOC123180176 (proteoglycan 4)
- LOC123188679 (serine/arginine repetitive matrix protein 2)
